Beta-alanine metabolism in Bacillus megaterium SF185
Subsystem of AGORA2 Bacillus megaterium SF185, a genome-scale metabolic model of Bacillus megaterium SF185, version 2.01. It holds 4 reactions and 7 genes.

reaction | equation | compartment | EC | gene rule | PMID
Aminobutyraldehyde Dehydrogenase | 4-Aminobutanal + H2O + NAD+ -> 4-Aminobutanoate + 2 H+ + NADH | cytosol | 1.2.1.-, 1.2.1.19, 1.2.1.3 | Bacillus_megaterium_SF185__.RAST.CDS.3878 or Bacillus_megaterium_SF185__.RAST.CDS.2458 or Bacillus_megaterium_SF185__.RAST.CDS.4156 or Bacillus_megaterium_SF185__.RAST.CDS.2569 or Bacillus_megaterium_SF185__.RAST.CDS.2692 or Bacillus_megaterium_SF185__.RAST.CDS.1896 | -
4-Aminobutyraldehyde:nad[c]+ oxidoreductase | 4-Aminobutanal + H2O + NADP+ <-> 4-Aminobutanoate + 2 H+ + NADPH | cytosol | 1.2.1.3 | Bacillus_megaterium_SF185__.RAST.CDS.3878 or Bacillus_megaterium_SF185__.RAST.CDS.2458 or Bacillus_megaterium_SF185__.RAST.CDS.4156 or Bacillus_megaterium_SF185__.RAST.CDS.2569 or Bacillus_megaterium_SF185__.RAST.CDS.2692 or Bacillus_megaterium_SF185__.RAST.CDS.1896 | -
Aspartate 1-Decarboxylase | L-aspartate + H+ -> beta-alanine + CO2 | cytosol | 4.1.1.11, 4.1.1.15 | Bacillus_megaterium_SF185__.RAST.CDS.1720 | -
Beta-Aminopropion Aldehyde:NAD+ Oxidoreductase | beta-Aminopropion aldehyde + H2O + NAD+ -> beta-alanine + 2 H+ + NADH | cytosol | - | Bacillus_megaterium_SF185__.RAST.CDS.3878 or Bacillus_megaterium_SF185__.RAST.CDS.2458 or Bacillus_megaterium_SF185__.RAST.CDS.1896 or Bacillus_megaterium_SF185__.RAST.CDS.2569 or Bacillus_megaterium_SF185__.RAST.CDS.4156 or Bacillus_megaterium_SF185__.RAST.CDS.2692 | -

Genes: Bacillus_megaterium_SF185__.RAST.CDS.3878, Bacillus_megaterium_SF185__.RAST.CDS.2458, Bacillus_megaterium_SF185__.RAST.CDS.4156, Bacillus_megaterium_SF185__.RAST.CDS.2569, Bacillus_megaterium_SF185__.RAST.CDS.2692, Bacillus_megaterium_SF185__.RAST.CDS.1896, Bacillus_megaterium_SF185__.RAST.CDS.1720